# Alanine, aspartate and glutamate metabolism - Staphylococcus edaphicus
KEGG pathway seda00250
Organism: Staphylococcus edaphicus (Prokaryotes > Bacteria > Bacilli > Staphylococcus)
The steps and any description are KEGG's general ones. This genome's genes are matched to them by orthology.
Class: Metabolism > Amino acid metabolism

[GABA (gamma-Aminobutyrate) shunt (module M00027, partly present)]
Step 1: L-Glutamate => 4-Aminobutanoate. Reaction R00261. No gene is listed for this step.
Step 2: 4-Aminobutanoate <=> Succinate semialdehyde. 4-Aminobutanoate + 2-Oxoglutarate <=> Succinate semialdehyde + L-Glutamate (R01648, EC 2.6.1.19). Catalysed by 4-aminobutyrate aminotransferase: MNY58_01940; 4-aminobutyrate aminotransferase / (S)-3-amino-2-methylpropionate transaminase / 5-aminovalerate transaminase: gabT (MNY58_01165).
Step 3: Succinate semialdehyde => Succinate. Succinate semialdehyde + NAD+ + H2O <=> Succinate + NADH + H+ (R00713, EC 1.2.1.16). Catalysed by succinate-semialdehyde dehydrogenase / glutarate-semialdehyde dehydrogenase: MNY58_01170. Alternatively: Succinate semialdehyde + NADP+ + H2O <=> Succinate + NADPH + H+ (R00714, EC 1.2.1.16, 1.2.1.79). Catalysed by succinate-semialdehyde dehydrogenase / glutarate-semialdehyde dehydrogenase: MNY58_01170.

[Further reactions]
L-Glutamate <=> Ammonia + 2-Oxoglutarate. L-Glutamate + NAD+ + H2O <=> 2-Oxoglutarate + Ammonia + NADH + H+ (R00243, EC 1.4.1.2). Catalysed by glutamate dehydrogenase: MNY58_09720, MNY58_11685.
L-Glutamate <=> Ammonia + 2-Oxoglutarate. L-Glutamate + NADP+ + H2O <=> 2-Oxoglutarate + Ammonia + NADPH + H+ (R00248, EC 1.4.1.13). Catalysed by glutamate synthase (NADPH) large chain: gltB (MNY58_12375); glutamate synthase (NADPH) small chain: MNY58_12370.
L-Glutamine + 2-Oxoglutarate => L-Glutamate. 2 L-Glutamate + NADP+ <=> L-Glutamine + 2-Oxoglutarate + NADPH + H+ (R00114, EC 1.4.1.13). Catalysed by glutamate synthase (NADPH) large chain: gltB; glutamate synthase (NADPH) small chain: MNY58_12370.
L-Glutamate => L-Glutamine. ATP + L-Glutamate + Ammonia <=> ADP + Orthophosphate + L-Glutamine (R00253, EC 6.3.1.2). Catalysed by glutamine synthetase: glnA (MNY58_08010).
L-Glutamine => Ammonia + L-Glutamate. L-Glutamine + H2O <=> L-Glutamate + Ammonia (R00256, EC 3.5.1.2, 6.3.5.5). Catalysed by carbamoyl-phosphate synthase large subunit: carB (MNY58_08615); carbamoyl-phosphate synthase small subunit: MNY58_08620; phosphoribosylformylglycinamidine synthase subunit PurQ / glutaminase: purQ (MNY58_09245).
L-Glutamine => Carbamoyl phosphate. 2 ATP + L-Glutamine + HCO3- + H2O <=> 2 ADP + Orthophosphate + L-Glutamate + Carbamoyl phosphate (R00575, EC 6.3.5.5). Catalysed by carbamoyl-phosphate synthase large subunit: carB; carbamoyl-phosphate synthase small subunit: MNY58_08620.
2-Oxoglutaramate => 2-Oxoglutarate. 2-Oxoglutaramate + H2O <=> 2-Oxoglutarate + Ammonia (R00269, EC 3.5.1.3). Catalysed by omega-amidase: MNY58_00325, MNY58_04510.
L-Glutamine => D-Glucosamine 6-phosphate. L-Glutamine + D-Fructose 6-phosphate <=> L-Glutamate + D-Glucosamine 6-phosphate (R00768, EC 2.6.1.16). Catalysed by glutamine---fructose-6-phosphate transaminase (isomerizing): glmS (MNY58_03915).
L-Glutamine => 5-Phosphoribosylamine. 5-Phosphoribosylamine + Diphosphate + L-Glutamate <=> L-Glutamine + 5-Phospho-alpha-D-ribose 1-diphosphate + H2O (R01072, EC 2.4.2.14). Catalysed by amidophosphoribosyltransferase: purF (MNY58_09235).
(S)-1-Pyrroline-5-carboxylate <=> L-Glutamate. (S)-1-Pyrroline-5-carboxylate + NAD+ + 2 H2O <=> L-Glutamate + NADH + H+ (R00707, EC 1.2.1.88). Catalysed by 1-pyrroline-5-carboxylate dehydrogenase: pruA (MNY58_01755).
(S)-1-Pyrroline-5-carboxylate <=> L-Glutamate. (S)-1-Pyrroline-5-carboxylate + NADP+ + 2 H2O <=> L-Glutamate + NADPH + H+ (R00708, EC 1.2.1.88). Catalysed by 1-pyrroline-5-carboxylate dehydrogenase: pruA.
Pyruvate => L-Alanine. L-Alanine + NAD+ + H2O <=> Pyruvate + Ammonia + NADH + H+ (R00396, EC 1.4.1.1). Catalysed by alanine dehydrogenase: ald (MNY58_06055).
2-Oxosuccinamate => Oxaloacetate. 2-Oxosuccinamate + H2O <=> Oxaloacetate + Ammonia (R00348, EC 3.5.1.3). Catalysed by omega-amidase: MNY58_00325, MNY58_04510.
L-Asparagine => L-Aspartate. L-Asparagine + H2O <=> L-Aspartate + Ammonia (R00485, EC 3.5.1.1). Catalysed by L-asparaginase: MNY58_07120.
L-Aspartate => N6-(1,2-Dicarboxyethyl)-AMP. GTP + IMP + L-Aspartate <=> GDP + Orthophosphate + N6-(1,2-Dicarboxyethyl)-AMP (R01135, EC 6.3.4.4). Catalysed by adenylosuccinate synthase: MNY58_00085.
N6-(1,2-Dicarboxyethyl)-AMP => Fumarate. N6-(1,2-Dicarboxyethyl)-AMP <=> Fumarate + AMP (R01083, EC 4.3.2.2). Catalysed by adenylosuccinate lyase: purB (MNY58_04685).
L-Aspartate => N-Carbamoyl-L-aspartate. Carbamoyl phosphate + L-Aspartate <=> Orthophosphate + N-Carbamoyl-L-aspartate (R01397, EC 2.1.3.2). Catalysed by aspartate carbamoyltransferase catalytic subunit: MNY58_08630.
L-Aspartate => N-(L-Arginino)succinate. ATP + L-Citrulline + L-Aspartate <=> AMP + Diphosphate + N-(L-Arginino)succinate (R01954, EC 6.3.4.5). Catalysed by argininosuccinate synthase: MNY58_09705.
N-(L-Arginino)succinate => Fumarate. N-(L-Arginino)succinate <=> Fumarate + L-Arginine (R01086, EC 4.3.2.1). Catalysed by argininosuccinate lyase: argH (MNY58_09710).
